MapMan bin: Cell wall organisation > cutin and suberin > cuticular lipid formation > alkane-forming pathway
Species: Phyllostachys edulis
Database: MapMan bin assignment (PLAZA 5.0)
Identifier: 21.9.1.7
Parent bin: Cell wall organisation > cutin and suberin > cuticular lipid formation
Child terms with annotated genes: Cell wall organisation > cutin and suberin > cuticular lipid formation > alkane-forming pathway > CER1-CER3 alkane-forming complex (29)

Cell wall organisation > cutin and suberin > cuticular lipid formation > alkane-forming pathway > CER1-CER3 alkane-forming complex (29):
PH02Gene02406, PH02Gene03732, PH02Gene04483, PH02Gene07451, PH02Gene10075, PH02Gene10379, PH02Gene10985, PH02Gene19012, PH02Gene19195, PH02Gene20436, PH02Gene22486, PH02Gene23993, PH02Gene27008, PH02Gene29333, PH02Gene30809, PH02Gene30976, PH02Gene34552, PH02Gene35380, PH02Gene35571, PH02Gene38332, PH02Gene39037, PH02Gene39038, PH02Gene39752, PH02Gene42137, PH02Gene42181,
PH02Gene42966, PH02Gene44953, PH02Gene47117, PH02Gene49868
